Gemmobacter-aquarius (paromita98/RECONSTRUCTION-OF-GENOME-SCALE-METABOLIC-MODEL): N-acetylneuraminate and N-acetylmannosamine degradation II
Organism: Paragemmobacter aquarius
6 reactions.

reaction | equation | compartment | EC | gene rule | PMID
N-acetyl-D-glucosamine 2-epimerase | N-Acetyl-D-glucosamine ⇌ N-Acetyl-D-mannosamine | cytosol | 5.1.3.8 | - | -
N-Acetylneuraminate pyruvate-lyase (N-acetyl-D-mannosamine-forming) | Neu5Ac ⇌ Pyruvate + N-Acetyl-D-mannosamine | cytosol | 4.1.3.3 | - | -
N-Acetylneuraminate pyruvate-lyase (N-acetyl-D-mannosamine-forming) | 5-acetamido-3,5-dideoxy-D-glycero-alpha-D-galacto-non-2-ulopyranosonate ⇌ Pyruvate + N-Acetyl-D-mannosamine | cytosol | 4.1.3.3 | - | -
N-Acetylneuraminate pyruvate-lyase (N-acetyl-D-mannosamine-forming) | 5-acetamido-3,5-dideoxy-D-glycero-beta-D-galacto-non-2-ulopyranosonate ⇌ Pyruvate + N-Acetyl-D-mannosamine | cytosol | 4.1.3.3 | - | -
N-acetyl-D-glucosamine 2-epimerase | N-Acetyl-beta-D-glucosamine ⇌ N-Acetyl-D-mannosamine | cytosol | 5.1.3.8 | - | -
N-Acyl-D-glucosamine 2-epimerase | N-Acyl-D-glucosamine ⇌ N-Acyl-D-mannosamine | cytosol | 5.1.3.8 | - | -